# Aminoacyl-tRNA biosynthesis - Paenisporosarcina antarctica
KEGG pathway panc00970
Organism: Paenisporosarcina antarctica (Prokaryotes > Bacteria > Bacilli > Paenisporosarcina)
Derived from the reference map by orthology, which does not show that the pathway is active here.
Class: Genetic Information Processing > Translation

## Reactions
  L-Asparaginyl-tRNA(Asn) => L-Aspartyl-tRNA(Asn). L-Asparaginyl-tRNA(Asn) + L-Glutamate + Orthophosphate + ADP <=> L-Aspartyl-tRNA(Asn) + L-Glutamine + ATP + H2O (R04212, EC 6.3.5.6). Catalysed by aspartyl-tRNA(Asn)/glutamyl-tRNA(Gln) amidotransferase subunit A: gatA (E2636_02665); aspartyl-tRNA(Asn)/glutamyl-tRNA(Gln) amidotransferase subunit B: gatB (E2636_02670); aspartyl-tRNA(Asn)/glutamyl-tRNA(Gln) amidotransferase subunit C: gatC (E2636_02660).
  L-Glutamate => L-Glutamyl-tRNA(Gln). ATP + L-Glutamate + tRNA(Gln) <=> AMP + Diphosphate + L-Glutamyl-tRNA(Gln) (R03651, EC 6.1.1.24). Catalysed by nondiscriminating glutamyl-tRNA synthetase: E2636_00660.
  Glutaminyl-tRNA => L-Glutamyl-tRNA(Gln). Glutaminyl-tRNA + L-Glutamate + Orthophosphate + ADP <=> L-Glutamyl-tRNA(Gln) + L-Glutamine + ATP + H2O (R03905, EC 6.3.5.7). Catalysed by aspartyl-tRNA(Asn)/glutamyl-tRNA(Gln) amidotransferase subunit A: gatA; aspartyl-tRNA(Asn)/glutamyl-tRNA(Gln) amidotransferase subunit B: gatB; aspartyl-tRNA(Asn)/glutamyl-tRNA(Gln) amidotransferase subunit C: gatC.
  L-Glutamate => L-Glutamyl-tRNA(Glu). tRNA(Glu) + L-Glutamate + ATP <=> L-Glutamyl-tRNA(Glu) + Diphosphate + AMP (R05578, EC 6.1.1.24). Catalysed by nondiscriminating glutamyl-tRNA synthetase: E2636_00660.

## Other genes on the map
  E2636_00015: tRNA-Ala [K14218]
  E2636_01080: tRNA-Ala [K14218]
  E2636_04130: tRNA-Ala [K14218]
  E2636_05360: tRNA-Ala [K14218]
  E2636_13995: tRNA-Ala [K14218]
  E2636_02285: tRNA-Arg [K14219]
  E2636_04815: tRNA-Arg [K14219]
  E2636_05350: tRNA-Arg [K14219]
  E2636_01045: tRNA-Asn [K14220]
  E2636_02250: tRNA-Asn [K14220]
  E2636_04145: tRNA-Asn [K14220]
  E2636_05405: tRNA-Asn [K14220]
  E2636_02265: tRNA-Asp [K14221]
  E2636_02310: tRNA-Asp [K14221]
  E2636_04175: tRNA-Asp [K14221]
  E2636_05385: tRNA-Asp [K14221]
  E2636_04220: tRNA-Cys [K14222]
  E2636_01070: tRNA-Gln [K14223]
  E2636_02270: tRNA-Gln [K14223]
  E2636_04210: tRNA-Gln [K14223]
  E2636_01055: tRNA-Glu [K14224]
  E2636_02255: tRNA-Glu [K14224]
  E2636_04155: tRNA-Glu [K14224]
  E2636_05415: tRNA-Glu [K14224]
  E2636_18400: tRNA-Glu [K14224]
  E2636_02290: tRNA-Gly [K14225]
  E2636_04215: tRNA-Gly [K14225]
  E2636_05340: tRNA-Gly [K14225]
  E2636_05395: tRNA-Gly [K14225]
  E2636_04200: tRNA-His [K14226]
  E2636_04205: tRNA-His [K14226]
  E2636_00010: tRNA-Ile [K14227]
  E2636_04125: tRNA-Ile [K14227]
  E2636_05400: tRNA-Ile [K14227]
  E2636_02280: tRNA-Leu [K14228]
  E2636_04225: tRNA-Leu [K14228]
  E2636_05335: tRNA-Leu [K14228]
  E2636_05345: tRNA-Leu [K14228]
  E2636_01075: tRNA-Lys [K14229]
  E2636_02275: tRNA-Lys [K14229]
  E2636_05330: tRNA-Lys [K14229]
  E2636_02260: tRNA-Met [K14230]
  E2636_04165: tRNA-Met [K14230]
  E2636_04170: tRNA-Met [K14230]
  E2636_05365: tRNA-Met [K14230]
  E2636_05370: tRNA-Met [K14230]
  E2636_05380: tRNA-Met [K14230]
  E2636_18405: tRNA-Met [K14230]
  E2636_04180: tRNA-Phe [K14231]
  E2636_05390: tRNA-Phe [K14231]
  E2636_05355: tRNA-Pro [K14232]
  E2636_04150: tRNA-Ser [K14233]
  E2636_05375: tRNA-Ser [K14233]
  E2636_05410: tRNA-Ser [K14233]
  E2636_18165: tRNA-Ser [K14233]
  E2636_01050: tRNA-Thr [K14234]
  E2636_04185: tRNA-Thr [K14234]
  E2636_05325: tRNA-Thr [K14234]
  E2636_04195: tRNA-Trp [K14235]
  E2636_01065: tRNA-Tyr [K14236]
  E2636_04190: tRNA-Tyr [K14236]
  E2636_01060: tRNA-Val [K14237]
  E2636_04160: tRNA-Val [K14237]
  E2636_05320: tRNA-Val [K14237]
  E2636_11090: tRNA-Val [K14237]
